Clusters of the STRING functional association network
Organism: Lupinus angustifolius
Each line gives the genes, then the name.

TanjilG_10559, TanjilG_18034, TanjilG_24420, TanjilG_00176, TanjilG_27210, TanjilG_14396, TanjilG_10002, TanjilG_11172, TanjilG_27263, TanjilG_12003, TanjilG_23215, TanjilG_19819, TanjilG_19827, TanjilG_21694, TanjilG_10862, TanjilG_12837, TanjilG_06209, TanjilG_30797, TanjilG_19940, TanjilG_24532, TanjilG_26707, TanjilG_06350, TanjilG_13743, TanjilG_20588, TanjilG_22040, TanjilG_00455, TanjilG_12438, TanjilG_26308, TanjilG_26301, TanjilG_00817, TanjilG_14994, TanjilG_29881, TanjilG_20139, TanjilG_03159, TanjilG_05899, TanjilG_22858, TanjilG_26801, TanjilG_04685, TanjilG_32898, TanjilG_13279, TanjilG_09496, TanjilG_18492 -> Mostly uncharacterized, incl. DUF3741-associated sequence motif, and Mediator of RNA polymerase II transcription subunit 26a/b-like
TanjilG_10559, TanjilG_27210, TanjilG_14396, TanjilG_10002, TanjilG_27263, TanjilG_19819, TanjilG_19827, TanjilG_10862, TanjilG_06209, TanjilG_30797, TanjilG_19940, TanjilG_26308, TanjilG_26301, TanjilG_00817, TanjilG_20139, TanjilG_26801, TanjilG_04685, TanjilG_13279, TanjilG_09496, TanjilG_18492 -> Mixed, incl. DUF3741-associated sequence motif, and Transcription factor BIM1/2/3
TanjilG_27210, TanjilG_14396, TanjilG_27263, TanjilG_19819, TanjilG_19827, TanjilG_10862, TanjilG_06209, TanjilG_30797, TanjilG_19940, TanjilG_26308, TanjilG_20139, TanjilG_26801, TanjilG_13279, TanjilG_09496, TanjilG_18492 -> Mixed, incl. Protein LONGIFOLIA 1/2, and G-box binding protein MFMR
TanjilG_27210, TanjilG_27263, TanjilG_19819, TanjilG_30797, TanjilG_13279 -> Mixed, incl. Protein LONGIFOLIA 1/2, and G-box binding protein MFMR
TanjilG_14396, TanjilG_19827, TanjilG_10862, TanjilG_20139, TanjilG_26801, TanjilG_18492 -> Mixed, incl. WPP domain-associated protein, and Transcription factor BIM1/2/3
TanjilG_10559, TanjilG_10002, TanjilG_26301, TanjilG_00817, TanjilG_04685 -> Mixed, incl. Transcription factor BIM1/2/3, and Megasporogenesis
TanjilG_18034, TanjilG_24420, TanjilG_12837, TanjilG_24532, TanjilG_26707, TanjilG_06350, TanjilG_13743, TanjilG_20588, TanjilG_22040, TanjilG_00455, TanjilG_14994, TanjilG_03159, TanjilG_22858, TanjilG_32898 -> Mixed, incl. Mediator of RNA polymerase II transcription subunit 26a/b-like, and Regulation of histone ubiquitination
TanjilG_18034, TanjilG_24420, TanjilG_12837, TanjilG_06350, TanjilG_13743, TanjilG_00455, TanjilG_22858, TanjilG_32898 -> Mixed, incl. Mediator of RNA polymerase II transcription subunit 26a/b-like, and Putative transcription factor GTE, bromodomain
TanjilG_24532, TanjilG_26707, TanjilG_20588, TanjilG_22040, TanjilG_14994, TanjilG_03159 -> Mixed, incl. Regulation of histone ubiquitination, and Uncharacterized protein At1g76660-like
TanjilG_22305, TanjilG_14954, TanjilG_28528, TanjilG_29458, TanjilG_22881 -> Mixed, incl. Telomere repeat-binding protein, plant, and Protein BPS1, chloroplastic
TanjilG_07734, TanjilG_03609, TanjilG_23720, TanjilG_31096, TanjilG_21596 -> Prp19 complex
TanjilG_23214, TanjilG_10120, TanjilG_21946, TanjilG_11394, TanjilG_22069, TanjilG_26986, TanjilG_23830, TanjilG_26324, TanjilG_28872, TanjilG_21338 -> Mixed, incl. PGG domain, and BAG family molecular chaperone regulator 5/6/7/8
TanjilG_23214, TanjilG_11394, TanjilG_26986, TanjilG_23830, TanjilG_21338 -> PGG domain, and Mitochondrial termination factor repeats
TanjilG_21882, TanjilG_25186, TanjilG_25163, TanjilG_12873, TanjilG_12764, TanjilG_22710, TanjilG_31832, TanjilG_03670, TanjilG_01180, TanjilG_08476, TanjilG_27354, TanjilG_26515, TanjilG_12530, TanjilG_05743, TanjilG_32488, TanjilG_29840, TanjilG_21408 -> E3 ubiquitin-protein ligase RING1-like, and E3 ubiquitin-protein ligase MBR1/2-like
TanjilG_21882, TanjilG_25186, TanjilG_25163, TanjilG_12873, TanjilG_03670, TanjilG_08476, TanjilG_12530, TanjilG_05743, TanjilG_32488, TanjilG_29840, TanjilG_21408 -> E3 ubiquitin-protein ligase RING1-like, and E3 ubiquitin-protein ligase MBR1/2-like
TanjilG_21882, TanjilG_25163, TanjilG_12873, TanjilG_03670, TanjilG_32488, TanjilG_21408 -> E3 ubiquitin-protein ligase RING1-like, and E3 ubiquitin-protein ligase MBR1/2-like
TanjilG_14378, TanjilG_19918, TanjilG_14098, TanjilG_09942, TanjilG_01785, TanjilG_10816, TanjilG_16111, TanjilG_17947, TanjilG_29350, TanjilG_09608, TanjilG_15649, TanjilG_19477, TanjilG_19883, TanjilG_18615, TanjilG_00221, TanjilG_06636, TanjilG_14055, TanjilG_29779, TanjilG_02257, TanjilG_00007, TanjilG_27067, TanjilG_10401, TanjilG_00621, TanjilG_02642, TanjilG_24739, TanjilG_18815, TanjilG_13262 -> Mixed, incl. Pat1-like, and Leucine-rich repeat - CC (cysteine-containing) subfamily
TanjilG_14378, TanjilG_01785, TanjilG_10816, TanjilG_29350, TanjilG_09608, TanjilG_18615, TanjilG_00221, TanjilG_06636, TanjilG_14055, TanjilG_29779, TanjilG_02257, TanjilG_27067, TanjilG_10401, TanjilG_02642, TanjilG_13262 -> Mixed, incl. Pat1-like, and Response to anoxia
TanjilG_01785, TanjilG_10816, TanjilG_00221, TanjilG_27067, TanjilG_02642, TanjilG_13262 -> Mixed, incl. Response to anoxia, and Pat1-like
TanjilG_14378, TanjilG_29350, TanjilG_18615, TanjilG_29779, TanjilG_02257, TanjilG_10401 -> Mixed, incl. Pat1-like, and Protein EMSY-LIKE, plant
TanjilG_19918, TanjilG_14098, TanjilG_15649, TanjilG_19883, TanjilG_00007 -> Leucine-rich repeat - CC (cysteine-containing) subfamily, and Nodulation
TanjilG_07630, TanjilG_21893, TanjilG_09585, TanjilG_08529, TanjilG_25878, TanjilG_07909, TanjilG_18770, TanjilG_29122, TanjilG_03611, TanjilG_06291, TanjilG_06290, TanjilG_29123, TanjilG_14256, TanjilG_03468, TanjilG_10752, TanjilG_01780, TanjilG_11522, TanjilG_15170, TanjilG_31987, TanjilG_05549, TanjilG_16392, TanjilG_02795, TanjilG_19376, TanjilG_24433, TanjilG_26537, TanjilG_26536, TanjilG_27065, TanjilG_27139, TanjilG_00476, TanjilG_07113, TanjilG_12430, TanjilG_16674, TanjilG_24899, TanjilG_17294, TanjilG_04988, TanjilG_30091, TanjilG_32543, TanjilG_05862, TanjilG_32069, TanjilG_28035, TanjilG_04412, TanjilG_29038, TanjilG_31526, TanjilG_31535, TanjilG_31525, TanjilG_29072, TanjilG_31527, TanjilG_13365, TanjilG_10593, TanjilG_18459 -> Mixed, incl. Bet v I type allergen, and Fascin
TanjilG_08529, TanjilG_18770, TanjilG_06291, TanjilG_29123, TanjilG_14256, TanjilG_01780, TanjilG_15170, TanjilG_31987, TanjilG_16392, TanjilG_02795, TanjilG_24433, TanjilG_26537, TanjilG_26536, TanjilG_27065, TanjilG_12430, TanjilG_16674, TanjilG_24899, TanjilG_17294, TanjilG_04988, TanjilG_05862, TanjilG_28035, TanjilG_04412, TanjilG_29038, TanjilG_31526, TanjilG_31527, TanjilG_13365, TanjilG_10593, TanjilG_18459 -> Mixed, incl. Bet v I type allergen, and Fascin
TanjilG_08529, TanjilG_18770, TanjilG_06291, TanjilG_29123, TanjilG_14256, TanjilG_01780, TanjilG_15170, TanjilG_16392, TanjilG_02795, TanjilG_24433, TanjilG_26536, TanjilG_27065, TanjilG_12430, TanjilG_24899, TanjilG_28035, TanjilG_31526, TanjilG_31527, TanjilG_18459 -> Mixed, incl. Bet v I type allergen, and Fascin
TanjilG_08529, TanjilG_18770, TanjilG_06291, TanjilG_29123, TanjilG_14256, TanjilG_01780, TanjilG_02795, TanjilG_24433, TanjilG_26536, TanjilG_27065, TanjilG_28035, TanjilG_18459 -> Mixed, incl. Fascin, and Pathogenesis-related protein
TanjilG_08529, TanjilG_18770, TanjilG_06291, TanjilG_01780, TanjilG_26536 -> Mixed, incl. Ammonium transmembrane transport, and Pathogenesis-related protein
TanjilG_15193, TanjilG_14096, TanjilG_29732, TanjilG_22130, TanjilG_28620 -> U2-type catalytic step 2 spliceosome, and Isy1-like splicing family
TanjilG_29123, TanjilG_14256, TanjilG_24433, TanjilG_28035, TanjilG_18459 -> Mixed, incl. Chitinase-like, and Spermatogenesis
TanjilG_31987, TanjilG_26537, TanjilG_17294, TanjilG_04988, TanjilG_05862 -> Mixed, incl. Fascin, and Chitinase-like
TanjilG_07630, TanjilG_21893, TanjilG_09585, TanjilG_25878, TanjilG_07909, TanjilG_29122, TanjilG_03611, TanjilG_06290, TanjilG_03468, TanjilG_10752, TanjilG_11522, TanjilG_05549, TanjilG_19376, TanjilG_27139, TanjilG_00476, TanjilG_07113, TanjilG_30091, TanjilG_32543, TanjilG_32069, TanjilG_31535, TanjilG_31525, TanjilG_29072 -> Mostly uncharacterized, incl. Bet v I type allergen, and FCS-Like Zinc finger 10/11
TanjilG_21893, TanjilG_09585, TanjilG_25878, TanjilG_29122, TanjilG_03468, TanjilG_10752, TanjilG_11522, TanjilG_19376, TanjilG_27139, TanjilG_30091, TanjilG_31525, TanjilG_29072 -> Mostly uncharacterized, incl. Pathogenesis-related protein, and Heavy metal binding protein HIPP-like
TanjilG_21893, TanjilG_09585, TanjilG_25878, TanjilG_29122, TanjilG_27139, TanjilG_29072 -> Mixed, incl. Heavy metal binding protein HIPP-like, and Zinc finger, C3HC4 RING-type
TanjilG_03468, TanjilG_10752, TanjilG_11522, TanjilG_19376, TanjilG_30091, TanjilG_31525 -> Mixed, incl. Pathogenesis-related protein, and Protein of unknown function (DUF630)
TanjilG_07630, TanjilG_07909, TanjilG_06290, TanjilG_00476, TanjilG_07113, TanjilG_31535 -> Mixed, incl. FCS-Like Zinc finger 10/11, and U1-like zinc finger
TanjilG_00364, TanjilG_21737, TanjilG_28459, TanjilG_00146, TanjilG_03953, TanjilG_22734, TanjilG_04762, TanjilG_07992, TanjilG_31460, TanjilG_31538, TanjilG_31530 -> Mixed, incl. Bet v I type allergen, and SPRY domain
TanjilG_00364, TanjilG_28459, TanjilG_22734, TanjilG_31460, TanjilG_31530 -> Mixed, incl. SPRY domain, and Protein of unknown function DUF1639
TanjilG_21895, TanjilG_09992, TanjilG_10848, TanjilG_01484, TanjilG_28119, TanjilG_21426 -> Prp19 complex
TanjilG_11059, TanjilG_09936, TanjilG_00144, TanjilG_30077, TanjilG_30605 -> SPRY domain, and Protein of unknown function (DUF1677)
TanjilG_09926, TanjilG_20566, TanjilG_07615, TanjilG_17638, TanjilG_12336, TanjilG_09407, TanjilG_18554 -> Mixed, incl. NEMP family, and Early nodulin 93 ENOD93 protein
TanjilG_23304, TanjilG_24926, TanjilG_09676, TanjilG_28559, TanjilG_18565 -> Mixed, incl. UvrD-like DNA helicase, C-terminal, and Regulation of cytokinin-activated signaling pathway
